Tetrahydrobiopterin biosynthesis in Muntiacus reevesi

Class: Cofactor biosynthesis. Proteins placed by automatic annotation (unreviewed entries).

Sub-pathway: tetrahydrobiopterin from 7,8-dihydroneopterin triphosphate
Step 1 of 3: 6-pyruvoyltetrahydropterin synthase (EC 4.2.3.12). Genes: FD755_016298 (A0A5N3XGX9)
  7,8-dihydroneopterin 3'-triphosphate = 6-pyruvoyl-5,6,7,8-tetrahydropterin + triphosphate + H(+) [RHEA:22048]

Not placed at a step:
Other members. Genes: FD755_025055 (A0A5N3UQT9), FD755_016939 (A0A5N3XBQ4), FD755_011046 (A0A5N3XRY4)
